RNA processing > pre-mRNA splicing > U12-type-intron-specific minor spliceosome > U11/U12 small nuclear ribonucleoprotein particle (snRNP)
Aegilops tauschii, MapMan bin assignment (PLAZA 5.0)

Identifier: 16.2.4.2
Parent bin: RNA processing > pre-mRNA splicing > U12-type-intron-specific minor spliceosome
Child terms with annotated genes: RNA processing > pre-mRNA splicing > U12-type-intron-specific minor spliceosome > U11/U12 small nuclear ribonucleoprotein particle (snRNP) > protein factor (U11/U12-20K) (1); RNA processing > pre-mRNA splicing > U12-type-intron-specific minor spliceosome > U11/U12 small nuclear ribonucleoprotein particle (snRNP) > protein factor (U11/U12-25K) (1); RNA processing > pre-mRNA splicing > U12-type-intron-specific minor spliceosome > U11/U12 small nuclear ribonucleoprotein particle (snRNP) > protein factor (U11/U12-65K) (2)

RNA processing > pre-mRNA splicing > U12-type-intron-specific minor spliceosome > U11/U12 small nuclear ribonucleoprotein particle (snRNP) > protein factor (U11/U12-20K) (1):
AET3Gv20393500

RNA processing > pre-mRNA splicing > U12-type-intron-specific minor spliceosome > U11/U12 small nuclear ribonucleoprotein particle (snRNP) > protein factor (U11/U12-25K) (1):
- AET2Gv21084100

RNA processing > pre-mRNA splicing > U12-type-intron-specific minor spliceosome > U11/U12 small nuclear ribonucleoprotein particle (snRNP) > protein factor (U11/U12-65K) (2):
- AET6Gv20249500
- AET1Gv20450500
